L-arginine degradation via AST pathway in Andreprevotia lacus DSM 23236

Class: Amino-acid degradation. Proteins placed by automatic annotation (unreviewed entries).

Sub-pathway: L-glutamate and succinate from L-arginine
Step 2 of 5: N-succinylarginine dihydrolase (EC 3.5.3.23). Genes: astB (SAMN02745857_01309, A0A1W1XET7)
  N(2)-succinyl-L-arginine + 2 H2O + 2 H(+) = N(2)-succinyl-L-ornithine + 2 NH4(+) + CO2 [RHEA:19533]
Step 4 of 5: succinylglutamate-semialdehyde dehydrogenase (EC 1.2.1.71). Genes: astD (SAMN02745857_01308, A0A1W1XEG0)
  N-succinyl-L-glutamate 5-semialdehyde + NAD(+) + H2O = N-succinyl-L-glutamate + NADH + 2 H(+) [RHEA:10812]
Step 5 of 5: succinylglutamate desuccinylase (EC 3.5.1.96). Genes: astE (SAMN02745857_01310, A0A1W1XDM0)
  N-succinyl-L-glutamate + H2O = L-glutamate + succinate [RHEA:15169]
